Receptor: cntn4
Organism: Xenopus tropicalis

Ligands in cell-cell communication lists:
1. aplp1: listed by ConnectomeDB2025; inferred from the human pair; PMID 34958801
2. aplp2: listed by ConnectomeDB2025; inferred from the human pair; PMID 34958801
3. app: listed by ConnectomeDB2025; inferred from the human pair; PMID 31318883, 34958801
4. ptprg: listed by ConnectomeDB2025; inferred from the human pair; PMID 20133774